Organism: Pestalotiopsis fici W106-1. Proteins placed by automatic annotation (unreviewed entries).

Sub-pathway: myo-inositol from D-glucose 6-phosphate
Step 1 of 2: inositol-3-phosphate synthase (EC 5.5.1.4). Genes: PFICI_06444 (W3X7S3)
  D-glucose 6-phosphate = 1D-myo-inositol 3-phosphate [RHEA:10716]
Step 2 of 2: inositol-phosphate phosphatase (EC 3.1.3.25). Genes: PFICI_15087 (W3WJ06), PFICI_05004 (W3XAK6)
  a myo-inositol phosphate + H2O = myo-inositol + phosphate [RHEA:24056]

Pathway: myo-inositol biosynthesis (polyol metabolism) in Pestalotiopsis fici W106-1.
